One subsystem of EMBL GEMs Deinococcus puniceus DY1, a genome-scale metabolic model of Deinococcus puniceus DY1: 4 reactions and 2 genes.
The model file names no subsystems; reactions are grouped by the subsystem or pathway that their identifiers have in BiGG, VMH, KEGG or MetaCyc, so a group may be only a fragment of its pathway.

reaction | equation | compartment | EC | gene rule | PMID
Aldehyde dehydrogenase  aminoacetaldehyde  NAD | H2O + Nicotinamide adenine dinucleotide + Aminoacetaldehyde => Glycine + H+ + Nicotinamide adenine dinucleotide - reduced | cytosol | - | - | -
FORAMD | H2O + Formamide => Formate + Ammonium | cytosol | 3.5.1.49 | WP_064014433.1 | -
Methyl cis aconitase | 2-Methylcitrate <=> Methylisocitrate | cytosol | - | - | -
Maltodextrin glucosidase  dextrin | 2 H2O + Dextrin => 2 D-Glucose | cytosol | - | WP_064014376.1 | -

Genes: WP_064014433.1, WP_064014376.1

Subsystem: Carbohydrates and related molecules